Organism: Nothocercus julius. Proteins placed by automatic annotation (unreviewed entries).

Member: 7-dehydrocholesterol reductase (EC 1.3.1.21). Genes: Dhcr7 (NOTJUL_R05001, A0A7K7W8L7)
  cholesterol + NADP(+) = 7-dehydrocholesterol + NADPH + H(+) [RHEA:23984]
  7-dehydrodesmosterol + NADPH + H(+) = desmosterol + NADP(+) [RHEA:46740]
Member: Delta(14)-sterol reductase (EC 1.3.1.70). Genes: Lbr (NOTJUL_R07828, A0A7K7WHW3)
  4,4-dimethyl-8,14-cholestadien-3beta-ol + NADPH + H(+) = 4,4-dimethyl-5alpha-cholest-8-en-3beta-ol + NADP(+) [RHEA:46812]
  4,4-dimethyl-5alpha-cholesta-8,24-dien-3beta-ol + NADP(+) = 4,4-dimethyl-5alpha-cholesta-8,14,24-trien-3beta-ol + NADPH + H(+) [RHEA:18561]
  5alpha-cholest-8,14-dien-3beta-ol + NADPH + H(+) = 5alpha-cholest-8-en-3beta-ol + NADP(+) [RHEA:46456]

Pathway: cholesterol biosynthesis (steroid biosynthesis) in Nothocercus julius.
